Organism: Methanobacterium lacus. Proteins placed by automatic annotation (unreviewed entries).

Sub-pathway: cob(II)yrinate a,c-diamide from sirohydrochlorin (anaerobic route)
Step 1 of 10: sirohydrochlorin cobaltochelatase (EC 4.99.1.3); sirohydrochlorin nickelchelatase (EC 4.99.1.11). Genes: cbiX (Metbo_0181, F0T7U6)
  Co-sirohydrochlorin + 2 H(+) = sirohydrochlorin + Co(2+) [RHEA:15893]
  Ni-sirohydrochlorin + 2 H(+) = sirohydrochlorin + Ni(2+) [RHEA:52796]
Step 6 of 10: cobalt-precorrin-5B (C(1))-methyltransferase (EC 2.1.1.195). Genes: cbiD (Metbo_1913, F0TAY7)
  Co-precorrin-5B + S-adenosyl-L-methionine = Co-precorrin-6A + S-adenosyl-L-homocysteine [RHEA:26285]
Step 8 of 10: cobalt-precorrin-6B (C(15))-methyltransferase [decarboxylating] (EC 2.1.1.196). Genes: cbiT (Metbo_0988, F0TC84)
  Co-precorrin-6B + S-adenosyl-L-methionine = Co-precorrin-7 + S-adenosyl-L-homocysteine + CO2 [RHEA:36067]
Step 10 of 10: cobyrinate a,c-diamide synthase (glutamine-hydrolyzing) (EC 6.3.5.11); Ni-sirohydrochlorin a,c-diamide synthase (EC 6.3.5.12). Genes: cbiA (Metbo_0082, F0T7A6)
  cob(II)yrinate + 2 L-glutamine + 2 ATP + 2 H2O = cob(II)yrinate a,c diamide + 2 L-glutamate + 2 ADP + 2 phosphate + 2 H(+) [RHEA:26289]
  Ni-sirohydrochlorin + 2 L-glutamine + 2 ATP + 2 H2O = Ni-sirohydrochlorin a,c-diamide + 2 L-glutamate + 2 ADP + 2 phosphate + 2 H(+) [RHEA:52896]

Sub-pathway: adenosylcobalamin from cob(II)yrinate a,c-diamide
Step 7 of 7: adenosylcobinamide-GDP ribazoletransferase (EC 2.7.8.26). Genes: cobS (Metbo_0386, F0T916)
  alpha-ribazole 5'-phosphate + adenosylcob(III)inamide-GDP = adenosylcob(III)alamin 5'-phosphate + GMP + H(+) [RHEA:23560]
  alpha-ribazole + adenosylcob(III)inamide-GDP = adenosylcob(III)alamin + GMP + H(+) [RHEA:16049]

Not placed at a step:
Other members. Genes: Metbo_0023 (F0T6P3), cobD (Metbo_0111, F0T7D5), Metbo_0117 (F0T7E1), Metbo_0135 (F0T7F9), cbiM (Metbo_0752, F0TAX7), cbiN (Metbo_0753, F0TAX8), Metbo_2133 (F0TC10), cobQ (Metbo_2207, F0TCF4), Metbo_2223 (F0TCP7)

Pathway: adenosylcobalamin biosynthesis (cofactor biosynthesis) in Methanobacterium lacus.
